Peptidoglycan biosynthesis in Vibrio vulnificus

Class: Cell wall biogenesis. Proteins placed by automatic annotation (unreviewed entries).

Member: UDP-N-acetylmuramate dehydrogenase (EC 1.3.1.98). Genes: murB (E5F0S6)
  UDP-N-acetyl-alpha-D-muramate + NADP(+) = UDP-N-acetyl-3-O-(1-carboxyvinyl)-alpha-D-glucosamine + NADPH + H(+) [RHEA:12248]
Member: UDP-N-acetylglucosamine 1-carboxyvinyltransferase (EC 2.5.1.7). Genes: murA2 (E5F0S7)
  phosphoenolpyruvate + UDP-N-acetyl-alpha-D-glucosamine = UDP-N-acetyl-3-O-(1-carboxyvinyl)-alpha-D-glucosamine + phosphate [RHEA:18681]
